Fatty acids biosynthesis in Renibacterium salmoninarum ATCC 33209

Genome GCF_000018885.1 (Actinomycetota); 10 of 15 orthologous groups present.

- AccC, Biotin carboxylase (COG0439; EC 6.3.4.14): RSAL33209_RS07395 (WP_218916563.1, 402 aa)
- FabD, Malonyl CoA-acyl carrier protein transacylase (COG0331; EC 2.3.1.39): RSAL33209_RS04750 (WP_012244527.1, 316 aa)
- FabH, 3-oxoacyl-[acyl-carrier-protein] synthase III (COG0332; EC 2.3.1.41;EC 2.3.1.180): RSAL33209_RS00345 (WP_080503721.1, 294 aa), RSAL33209_RS04745 (WP_012244526.1, 353 aa), RSAL33209_RS14450 (WP_012246637.1, 358 aa)
- FabG, 3-oxoacyl-[acyl-carrier-protein] reductase (COG1028; EC 1.1.1.100): RSAL33209_RS00355 (WP_012243549.1, 267 aa), RSAL33209_RS01565 (WP_012243839.1, 249 aa), RSAL33209_RS02515 (WP_041685053.1, 256 aa), RSAL33209_RS09155 (WP_012245473.1, 450 aa), RSAL33209_RS09200 (WP_041684634.1, 490 aa), RSAL33209_RS09270 (WP_012245499.1, 247 aa), RSAL33209_RS09275 (WP_012245500.1, 240 aa), RSAL33209_RS09425 (WP_012245530.1, 279 aa), RSAL33209_RS10230 (WP_012245708.1, 160 aa), RSAL33209_RS10945 (WP_012245861.1, 253 aa), RSAL33209_RS11240 (WP_041685652.1, 2429 aa), RSAL33209_RS13465 (WP_267895909.1, 205 aa), RSAL33209_RS13690 (WP_199533223.1, 247 aa), RSAL33209_RS14340 (WP_041685887.1, 203 aa), RSAL33209_RS14360 (WP_041685889.1, 256 aa), RSAL33209_RS15010 (WP_041684876.1, 226 aa), RSAL33209_RS15105 (WP_267895913.1, 282 aa), RSAL33209_RS19180 (WP_080503771.1, 127 aa), RSAL33209_RS19380 (WP_267895908.1, 96 aa)
- FabB, 3-oxoacyl-[acyl-carrier-protein] synthase (COG0304; EC 2.3.1.41): RSAL33209_RS04735 (WP_041685203.1, 411 aa)
- PaaJ, Acetyl-CoA acetyltransferase (COG0183; EC 2.3.1.9): RSAL33209_RS09160 (WP_012245474.1, 484 aa), RSAL33209_RS09320 (WP_041685518.1, 372 aa), RSAL33209_RS09705 (WP_012245594.1, 396 aa), RSAL33209_RS10545 (WP_041684688.1, 414 aa), RSAL33209_RS15130 (WP_244862356.1, 406 aa)
- FadB, 3-hydroxyacyl-CoA dehydrogenase (COG1250; EC 1.1.1.35): RSAL33209_RS06750 (WP_012244968.1, 283 aa), RSAL33209_RS10550 (WP_012245774.1, 720 aa), RSAL33209_RS11900 (WP_012246068.1, 282 aa), RSAL33209_RS15125 (WP_012246780.1, 727 aa), RSAL33209_RS17915 (WP_199533185.1, 110 aa), RSAL33209_RS19085 (WP_267895918.1, 125 aa), RSAL33209_RS19090 (WP_012243643.1, 57 aa)
- CaiD, Enoyl-CoA hydratase/carnithine racemase (COG1024; EC 4.2.1.17;EC 4.2.1.149): RSAL33209_RS00755 (WP_012243645.1, 261 aa), RSAL33209_RS08100 (WP_012245252.1, 256 aa), RSAL33209_RS08110 (WP_012245254.1, 362 aa), RSAL33209_RS10550 (WP_012245774.1, 720 aa), RSAL33209_RS11760 (WP_041685704.1, 259 aa), RSAL33209_RS11905 (WP_049758982.1, 249 aa), RSAL33209_RS13025 (WP_012246328.1, 164 aa), RSAL33209_RS15125 (WP_012246780.1, 727 aa)
- CaiA, Acyl-CoA dehydrogenase (COG1960; EC 1.3.99.-): RSAL33209_RS00350 (WP_012243548.1, 387 aa), RSAL33209_RS00740 (WP_041684256.1, 395 aa), RSAL33209_RS02195 (WP_041684311.1, 396 aa), RSAL33209_RS02325 (WP_012244005.1, 390 aa), RSAL33209_RS03880 (WP_012244340.1, 393 aa), RSAL33209_RS08085 (WP_114597719.1, 377 aa), RSAL33209_RS09170 (WP_012245476.1, 696 aa), RSAL33209_RS09420 (WP_012245529.1, 408 aa), RSAL33209_RS09470 (WP_012245540.1, 382 aa)
- AcpP, Acyl carrier protein (COG0236): RSAL33209_RS04740 (WP_012244525.1, 81 aa), RSAL33209_RS11240 (WP_041685652.1, 2429 aa), RSAL33209_RS11250 (WP_012245927.1, 108 aa)
Not found in this genome: AccA (COG0825), AccB (COG0511), AccD (COG0777), FabA (COG0764), FabI (COG0623)
